IMP biosynthesis via de novo pathway in Zonotrichia albicollis

Class: Purine metabolism. Proteins placed by automatic annotation (unreviewed entries).

Sub-pathway: 5-amino-1-(5-phospho-D-ribosyl)imidazole from N(2)-formyl-N(1)-(5-phospho-D-ribosyl)glycinamide
Step 2 of 2: phosphoribosylformylglycinamidine cyclo-ligase (EC 6.3.3.1); phosphoribosylamine--glycine ligase (EC 6.3.4.13); phosphoribosylglycinamide formyltransferase 1 (EC 2.1.2.2). Genes: GART (A0A8D2MER3)
  2-formamido-N(1)-(5-O-phospho-beta-D-ribosyl)acetamidine + ATP = 5-amino-1-(5-phospho-beta-D-ribosyl)imidazole + ADP + phosphate + H(+) [RHEA:23032]
  5-phospho-beta-D-ribosylamine + glycine + ATP = N(1)-(5-phospho-beta-D-ribosyl)glycinamide + ADP + phosphate + H(+) [RHEA:17453]
  N(1)-(5-phospho-beta-D-ribosyl)glycinamide + (6R)-10-formyltetrahydrofolate = N(2)-formyl-N(1)-(5-phospho-beta-D-ribosyl)glycinamide + (6S)-5,6,7,8-tetrahydrofolate + H(+) [RHEA:15053]

Sub-pathway: 5-amino-1-(5-phospho-D-ribosyl)imidazole-4-carboxamide from 5-amino-1-(5-phospho-D-ribosyl)imidazole-4-carboxylate
Step 2 of 2: adenylosuccinate lyase (EC 4.3.2.2). Genes: ADSL (A0A8D2MK24)
  (2S)-2-[5-amino-1-(5-phospho-beta-D-ribosyl)imidazole-4-carboxamido]succinate = 5-amino-1-(5-phospho-beta-D-ribosyl)imidazole-4-carboxamide + fumarate [RHEA:23920]
  N(6)-(1,2-dicarboxyethyl)-AMP = fumarate + AMP [RHEA:16853]

Sub-pathway: IMP from 5-formamido-1-(5-phospho-D-ribosyl)imidazole-4-carboxamide
Step 1 of 1: IMP cyclohydrolase (EC 3.5.4.10); phosphoribosylaminoimidazolecarboxamide formyltransferase (EC 2.1.2.3). Genes: ATIC (A0A8D2MXY2)
  IMP + H2O = 5-formamido-1-(5-phospho-D-ribosyl)imidazole-4-carboxamide [RHEA:18445]
  (6R)-10-formyltetrahydrofolate + 5-amino-1-(5-phospho-beta-D-ribosyl)imidazole-4-carboxamide = 5-formamido-1-(5-phospho-D-ribosyl)imidazole-4-carboxamide + (6S)-5,6,7,8-tetrahydrofolate [RHEA:22192]
  10-formyldihydrofolate + 5-amino-1-(5-phospho-beta-D-ribosyl)imidazole-4-carboxamide = 5-formamido-1-(5-phospho-D-ribosyl)imidazole-4-carboxamide + 7,8-dihydrofolate [RHEA:59144]

Sub-pathway: N(1)-(5-phospho-D-ribosyl)glycinamide from 5-phospho-alpha-D-ribose 1-diphosphate
Step 1 of 2: amidophosphoribosyltransferase (EC 2.4.2.14). Genes: PPAT (A0A8D2N471)
  5-phospho-beta-D-ribosylamine + L-glutamate + diphosphate = 5-phospho-alpha-D-ribose 1-diphosphate + L-glutamine + H2O [RHEA:14905]

Not placed at a step:
Other members. Genes: ENSZALG00000014455.1 (A0A8D2N626), ENSZALG00000005865.1 (A0A8D2QCE7)
